Prostaglandin biosynthesis in Oppiella nova

Class: Lipid metabolism. Proteins placed by automatic annotation (unreviewed entries).

Member: prostaglandin-E synthase (EC 5.3.99.3). Genes: ONB1V03_LOCUS9781 (A0A7R9M6D0)
  prostaglandin H2 = prostaglandin E2 [RHEA:12893]
  prostaglandin H2 = (12S)-hydroxy-(5Z,8E,10E)-heptadecatrienoate + malonaldehyde [RHEA:48644]
